# Teichoic acid biosynthesis - Dickeya lacustris
KEGG pathway dlc00552
Organism: Dickeya lacustris (Prokaryotes > Bacteria > Enterobacteria > Dickeya)
Projected from a reference pathway through KEGG orthologs, so not all of it need apply to this organism.
Class: Metabolism > Glycan biosynthesis and metabolism

[Reactions]
  di-trans,poly-cis-Undecaprenyl diphosphate => di-trans,poly-cis-Undecaprenyl phosphate. di-trans,poly-cis-Undecaprenyl diphosphate + H2O <=> di-trans,poly-cis-Undecaprenyl phosphate + Orthophosphate (R05627, EC 3.6.1.27). Catalysed by undecaprenyl-diphosphatase: bacA (O1Q98_15475).
  D-Alanine + (DAG)1 (Glc)2 (GlcNAc)1 (Gro)2 (*)1 (P)2 => (Ala)1 (DAG)1 (Glc)2 (GlcNAc)1 (Gro)2 (*)1 (P)2. ATP + D-Alanine + G13185 <=> AMP + Diphosphate + G13186 (R12812, EC 6.1.1.13). Catalysed by D-alanine--poly(phosphoribitol) ligase subunit 1: O1Q98_07015, O1Q98_12425, O1Q98_12430; membrane protein involved in D-alanine export: O1Q98_07010; D-alanine transfer protein: O1Q98_07005; D-alanine--poly(phosphoribitol) ligase subunit 2: O1Q98_07020.
  D-Alanine + (DAG)1 (Gal)2 (Glc)1 (Gro)2 (*)1 (P)2 => (Ala)1 (DAG)1 (Gal)2 (Glc)1 (Gro)2 (*)1 (P)2. ATP + D-Alanine + G13192 <=> AMP + Diphosphate + G13193 (R12904, EC 6.1.1.13). Catalysed by D-alanine--poly(phosphoribitol) ligase subunit 1: O1Q98_07015, O1Q98_12425, O1Q98_12430; membrane protein involved in D-alanine export: O1Q98_07010; D-alanine transfer protein: O1Q98_07005; D-alanine--poly(phosphoribitol) ligase subunit 2: O1Q98_07020.
  UDP-N-acetyl-D-glucosamine + di-trans,poly-cis-Undecaprenyl phosphate => N-Acetyl-alpha-D-glucosaminyl-diphospho-ditrans,octacis-undecaprenol. UDP-N-acetyl-D-glucosamine + di-trans,poly-cis-Undecaprenyl phosphate <=> N-Acetyl-alpha-D-glucosaminyl-diphospho-ditrans,octacis-undecaprenol + UMP (R12859, EC 2.7.8.33). Catalysed by UDP-GlcNAc:undecaprenyl-phosphate/decaprenyl-phosphate GlcNAc-1-phosphate transferase: wecA (O1Q98_12820).
  D-Alanine + alpha-Glycosylated WTA => (Ala)1 (Glc)1 (GlcNAc)1 (Gro)2 (ManNAc)1 (*)1 (P)2 (PP-Und)1. ATP + D-Alanine + alpha-Glycosylated WTA <=> AMP + Diphosphate + G13180 (R12863, EC 6.1.1.13). Catalysed by D-alanine--poly(phosphoribitol) ligase subunit 1: O1Q98_07015, O1Q98_12425, O1Q98_12430; membrane protein involved in D-alanine export: O1Q98_07010; D-alanine transfer protein: O1Q98_07005; D-alanine--poly(phosphoribitol) ligase subunit 2: O1Q98_07020.
  D-Alanine + beta-Glycosylated WTA => (Ala)1 (Glc)1 (GlcNAc)1 (Gro)1 (ManNAc)1 (Rib-ol)2 (*)1 (P)3 (PP-Und)1. ATP + D-Alanine + beta-Glycosylated WTA <=> AMP + Diphosphate + G13171 (R12867, EC 6.1.1.13). Catalysed by D-alanine--poly(phosphoribitol) ligase subunit 1: O1Q98_07015, O1Q98_12425, O1Q98_12430; membrane protein involved in D-alanine export: O1Q98_07010; D-alanine transfer protein: O1Q98_07005; D-alanine--poly(phosphoribitol) ligase subunit 2: O1Q98_07020.
  D-Alanine + alpha-O-GlcNAcylated WTA => (Ala)1 (GlcNAc)2 (Gro)2 (ManNAc)1 (Rib-ol)1 (*)1 (P)3 (PP-Und)1. ATP + D-Alanine + alpha-O-GlcNAcylated WTA <=> AMP + Diphosphate + G13175 (R12871, EC 6.1.1.13). Catalysed by D-alanine--poly(phosphoribitol) ligase subunit 1: O1Q98_07015, O1Q98_12425, O1Q98_12430; membrane protein involved in D-alanine export: O1Q98_07010; D-alanine transfer protein: O1Q98_07005; D-alanine--poly(phosphoribitol) ligase subunit 2: O1Q98_07020.
  D-Alanine + beta-O-GlcNAcylated WTA => (Ala)1 (GlcNAc)2 (Gro)2 (ManNAc)1 (Rib-ol)1 (*)1 (P)3 (PP-Und)1. ATP + D-Alanine + beta-O-GlcNAcylated WTA <=> AMP + Diphosphate + G13177 (R12873, EC 6.1.1.13). Catalysed by D-alanine--poly(phosphoribitol) ligase subunit 1: O1Q98_07015, O1Q98_12425, O1Q98_12430; membrane protein involved in D-alanine export: O1Q98_07010; D-alanine transfer protein: O1Q98_07005; D-alanine--poly(phosphoribitol) ligase subunit 2: O1Q98_07020.
  D-Alanine + (GlcNAc)2 (Gro)2 (ManNAc)1 (Rib-ol)1 (*)1 (P)3 (PP-Und)1 => (Ala)1 (GlcNAc)2 (Gro)2 (ManNAc)1 (Rib-ol)1 (*)1 (P)3 (PP-Und)1. ATP + D-Alanine + G13178 <=> AMP + Diphosphate + G13179 (R12875, EC 6.1.1.13). Catalysed by D-alanine--poly(phosphoribitol) ligase subunit 1: O1Q98_07015, O1Q98_12425, O1Q98_12430; membrane protein involved in D-alanine export: O1Q98_07010; D-alanine transfer protein: O1Q98_07005; D-alanine--poly(phosphoribitol) ligase subunit 2: O1Q98_07020.
  UDP-N-acetyl-alpha-D-glucosamine => UDP-2-acetamido-4-dehydro-2,6-dideoxyglucose. UDP-N-acetyl-alpha-D-glucosamine <=> UDP-2-acetamido-4-dehydro-2,6-dideoxyglucose + H2O (R10266, EC 4.2.1.135). Catalysed by UDP-N-acetylglucosamine 4,6-dehydratase: O1Q98_08110.
